One subsystem of SRR22360817_bin.21 (ParkinsonLab/Chicken_microbiome), a genome-scale metabolic model of Candidatus Gallimonas intestinavium: 7 reactions and 2 genes.

1. L-Aspartate:2-oxoglutarate aminotransferase, EC 2.6.1.1
   2-Oxoglutarate + L-Aspartate <=> Oxaloacetate + L-Glutamate  (cytosol)
   Genes: k141_176277_2601_1444 or k141_214616_350_1525

2. L-Phenylalanine:2-oxoglutarate aminotransferase, EC 2.6.1.1, 2.6.1.57, 2.6.1.27
   2-Oxoglutarate + L-Phenylalanine <=> L-Glutamate + Phenylpyruvate  (cytosol)
   Genes: k141_176277_2601_1444 or k141_214616_350_1525

3. L-Tyrosine:2-oxoglutarate aminotransferase, EC 2.6.1.1
   2-Oxoglutarate + L-Tyrosine <=> L-Glutamate + p-hydroxyphenylpyruvate  (cytosol)
   Genes: k141_176277_2601_1444 or k141_214616_350_1525

4. L-Cysteine:2-oxoglutarate aminotransferase, EC 2.6.1.1
   2-Oxoglutarate + L-Cysteine <=> L-Glutamate + Mercaptopyruvate  (cytosol)
   Genes: k141_176277_2601_1444 or k141_214616_350_1525

5. L-Cysteate:2-oxoglutarate aminotransferase, EC 2.6.1.1
   2-Oxoglutarate + L-Cysteate <=> L-Glutamate + 3-Sulfopyruvate  (cytosol)
   Genes: k141_176277_2601_1444 or k141_214616_350_1525

6. 3-Sulfino-L-alanine:2-oxoglutarate aminotransferase, EC 2.6.1.1
   2-Oxoglutarate + 3-Sulfinoalanine <=> L-Glutamate + 3-Sulfinopyruvate  (cytosol)
   Genes: k141_176277_2601_1444 or k141_214616_350_1525

7. L-erythro-4-Hydroxyglutamate:2-oxoglutarate aminotransferase, EC 2.6.1.1
   2-Oxoglutarate + (2S,4R)-2-amino-4-hydroxypentanedioate <=> L-Glutamate + (2R)-2-hydroxy-4-oxopentanedioate  (cytosol)
   Genes: k141_176277_2601_1444 or k141_214616_350_1525

Subsystem: L-glutamate degradation II